Cofactor and Prosthetic Group Biosynthesis in Flavobacterium cauense R2A 7
Subsystem of EMBL GEMs Flavobacterium cauense R2A 7, a genome-scale metabolic model of Flavobacterium cauense R2A 7. It holds 114 reactions and 92 genes.
The model file names no subsystems; reactions are grouped by the subsystem or pathway that their identifiers have in BiGG, VMH, KEGG or MetaCyc, so a group may be only a fragment of its pathway.

1. 4-amino-4-deoxychorismate synthase (ADCS), EC 2.6.1.85
   Chorismate + L-Glutamine => 4-amino-4-deoxychorismate + L-Glutamate  (cytosol)
   Genes: WP_023571657.1 and WP_035118523.1

2. 4-aminobenzoate synthase (ADCL), EC 4.1.3.38
   4-amino-4-deoxychorismate => 4-Aminobenzoate + H+ + Pyruvate  (cytosol)
   Genes: WP_023570866.1 or WP_023570931.1

3. Dihydropteroate synthase (DHPS2), EC 2.5.1.15
   4-Aminobenzoate + 6-hydroxymethyl-dihydropterin pyrophosphate => Dihydropteroate + Diphosphate  (cytosol)
   Genes: WP_023571993.1

4. Dihydrofolate synthase (DHFS), EC 6.3.2.17
   ATP + Dihydropteroate + L-Glutamate => ADP + 7,8-Dihydrofolate + H+ + Phosphate  (cytosol)
   Genes: WP_023571993.1 or WP_035117462.1

5. Dihydrofolate reductase (DHFR), EC 1.5.1.3
   7,8-Dihydrofolate + H+ + NADPH <=> NADP+ + 5,6,7,8-Tetrahydrofolate  (cytosol)
   Genes: WP_023569275.1

6. 1-deoxy-D-xylulose 5-phosphate synthase (DXPS), EC 2.2.1.7
   Glyceraldehyde 3-phosphate + H+ + Pyruvate => CO2 + 1-deoxy-D-xylulose 5-phosphate  (cytosol)
   Genes: WP_023570525.1

7. Pyridoxine 5'-phosphate synthase (PDX5PS)
   1-deoxy-D-xylulose 5-phosphate + NAD+ + O-Phospho-4-hydroxy-L-threonine => CO2 + H+ + 2 H2O + NADH + Pyridoxine 5'-phosphate + Phosphate  (cytosol)
   Genes: WP_023569483.1 or (WP_023569483.1 and WP_023570637.1)

8. Pyridoxine 5'-phosphate oxidase (PDX5POi), EC 1.4.3.5
   O2 + Pyridoxine 5'-phosphate => Hydrogen peroxide + Pyridoxal 5'-phosphate  (cytosol)
   Genes: WP_023571411.1

9. D-alanine transaminase (ALATA_D2)
   D-Alanine + Pyridoxal 5'-phosphate => Pyridoxamine 5'-phosphate + Pyruvate  (cytosol)
   Genes: WP_023571768.1

10. Hypothetical enyme (HYPOE), EC 3.1.3.74
   H2O + Pyridoxamine 5'-phosphate => Phosphate + Pyridoxamine  (cytosol)

11. Pyridoxamine 5'-phosphate oxidase (PYAM5PO), EC 1.4.3.5
   H2O + O2 + Pyridoxamine 5'-phosphate => Hydrogen peroxide + Ammonium + Pyridoxal 5'-phosphate  (cytosol)
   Genes: WP_023571411.1

12. Alanine transaminase (ALATA_L2)
   L-Alanine + Pyridoxal 5'-phosphate => Pyridoxamine 5'-phosphate + Pyruvate  (cytosol)
   Genes: WP_023571768.1

13. Glutamyl-tRNA synthetase (GLUTRS), EC 6.1.1.24
   ATP + L-Glutamate + TRNA (Glu) => AMP + L-Glutamyl-tRNA(Glu) + Diphosphate  (cytosol)
   Genes: WP_023569685.1

14. Glutamyl-tRNA reductase (GLUTRR), EC 1.2.1.70
   L-Glutamyl-tRNA(Glu) + H+ + NADPH => L-Glutamate 1-semialdehyde + NADP+ + TRNA (Glu)  (cytosol)
   Genes: WP_023569579.1

15. Glutamate-1-semialdehyde aminotransferase (G1SAT), EC 5.4.3.8
   L-Glutamate 1-semialdehyde <=> 5-Amino-4-oxopentanoate  (cytosol)
   Genes: WP_035117927.1 or WP_081709363.1

16. Porphobilinogen synthase (PPBNGS), EC 4.2.1.24
   2 5-Amino-4-oxopentanoate => H+ + 2 H2O + Porphobilinogen  (cytosol)
   Genes: WP_023569584.1

17. Hydroxymethylbilane synthase (HMBS), EC 4.3.1.8
   H2O + 4 Porphobilinogen => Hydroxymethylbilane + 4 Ammonium  (cytosol)
   Genes: WP_035116835.1

18. Uroporphyrinogen-III synthase (UPP3S), EC 4.2.1.75
   Hydroxymethylbilane => H2O + Uroporphyrinogen III  (cytosol)
   Genes: WP_035116837.1

19. Uroporphyrinogen methyltransferase (UPP3MT), EC 2.1.1.107
   2 S-Adenosyl-L-methionine + Uroporphyrinogen III => 2 S-Adenosyl-L-homocysteine + Dihydrosirohydrochlorin + H+  (cytosol)
   Genes: WP_023571629.1

20. Sirohydrochlorin dehydrogenase (NAD) (SHCHD2), EC 1.3.1.76
   Dihydrosirohydrochlorin + NAD+ => H+ + NADH + Sirohydrochlorin  (cytosol)
   Genes: WP_023571629.1

21. Sirohydrochlorin ferrochelatase (SHCHF), EC 4.99.1.4
   Fe2+ + Sirohydrochlorin => 3 H+ + Siroheme  (cytosol)
   Genes: WP_023571629.1

22. Uroporphyrinogen decarboxylase (uroporphyrinogen III) (UPPDC1), EC 4.1.1.37
   4 H+ + Uroporphyrinogen III => 4 CO2 + Coproporphyrinogen III  (cytosol)
   Genes: WP_023569582.1

23. Coproporphyrinogen oxidase (O2 required) (CPPPGO), EC 1.3.3.3
   Coproporphyrinogen III + 2 H+ + O2 => 2 CO2 + 2 H2O + Protoporphyrinogen IX  (cytosol)
   Genes: WP_023569583.1 or WP_035116750.1

24. Protoporphyrinogen oxidase (aerobic) (PPPGO), EC 1.3.3.4
   1.5 O2 + Protoporphyrinogen IX => 3 H2O + Protoporphyrin  (cytosol)
   Genes: WP_023569569.1 or WP_035117980.1

25. Ferrochelatase (FCLT), EC 4.99.1.1
   Fe2+ + Protoporphyrin => 2 H+ + Protoheme  (cytosol)
   Genes: WP_023569570.1

26. Heme O synthase (HEMEOS), EC 2.5.1.-
   Farnesyl diphosphate + H2O + Protoheme => Heme O + Diphosphate  (cytosol)
   Genes: WP_023570612.1

27. Oxygen Independent coproporphyrinogen-III oxidase (CPPPGO2), EC 1.3.99.22
   2 S-Adenosyl-L-methionine + Coproporphyrinogen III => 2 CO2 + 2 5'-Deoxyadenosine + 2 L-Methionine + Protoporphyrinogen IX  (cytosol)
   Genes: WP_023571639.1

28. 5'-deoxyadenosine nuclosidase (5DOAN)
   5'-Deoxyadenosine + H2O => 5'-deoxyribose + Adenine  (cytosol)

29. O-Phospho-4-hydroxy-L-threonine:2-oxoglutarate aminotransferase (OHPBAT), EC 2.6.1.52
   L-Glutamate + 2-Oxo-3-hydroxy-4-phosphobutanoate <=> 2-Oxoglutarate + O-Phospho-4-hydroxy-L-threonine  (cytosol)

30. 2-oxoglutarate decarboxylase (OXGDC2), EC 4.1.1.71
   2-Oxoglutarate + H+ + Thiamine diphosphate => CO2 + Succinate semialdehyde-thiamin diphosphate anion  (cytosol)

31. 2-succinyl-6-hydroxy-2,4-cyclohexadiene 1-carboxylate synthase (SHCHCS2)
   Isochorismate + Succinate semialdehyde-thiamin diphosphate anion => 2-Succinyl-6-hydroxy-2,4-cyclohexadiene-1-carboxylate + Pyruvate + Thiamine diphosphate  (cytosol)
   Genes: WP_023569757.1

32. O-succinylbenzoate-CoA synthase (SUCBZS), EC 4.2.1.113
   2-Succinyl-6-hydroxy-2,4-cyclohexadiene-1-carboxylate => H2O + O-Succinylbenzoate  (cytosol)

33. O-succinylbenzoate-CoA ligase (SUCBZL), EC 6.2.1.26
   ATP + CoA + O-Succinylbenzoate => AMP + Diphosphate + O-Succinylbenzoyl-CoA  (cytosol)
   Genes: WP_023571229.1

34. Naphthoate synthase (NPHS), EC 4.1.3.36
   O-Succinylbenzoyl-CoA => CoA + 1,4-Dihydroxy-2-naphthoate  (cytosol)
   Genes: WP_035117146.1

35. 1,4-dihydroxy-2-naphthoate octaprenyltransferase (DHNAOT)
   1,4-Dihydroxy-2-naphthoate + All-trans-Octaprenyl diphosphate => 2-Demethylmenaquinone 8 + CO2 + H+ + Diphosphate  (cytosol)
   Genes: WP_023569747.1

36. S-adenosylmethione:2-demethylmenaquinone methyltransferase (AMMQT8_2)
   2-Demethylmenaquinone 8 + S-Adenosyl-L-methionine => S-Adenosyl-L-homocysteine + H+ + Menaquinone 8  (cytosol)
   Genes: WP_023569909.1

37. L-aspartate oxidase (ASPO4)
   L-Aspartate + Menaquinone 8 => H+ + Iminoaspartate + Menaquinol 8  (cytosol)
   Genes: WP_023570881.1

38. Quinolinate synthase (QULNS), EC 2.5.1.72
   Dihydroxyacetone phosphate + Iminoaspartate => 2 H2O + Phosphate + Quinolinate  (cytosol)
   Genes: WP_035117956.1

39. Nicotinate-nucleotide diphosphorylase (carboxylating) (NNDPR), EC 2.4.2.19
   2 H+ + 5-Phospho-alpha-D-ribose 1-diphosphate + Quinolinate => CO2 + Nicotinate D-ribonucleotide + Diphosphate  (cytosol)
   Genes: WP_023571821.1

40. 1,4-dihydroxy-2-naphthoate octaprenyltransferase (DHNAOT4), EC 2.5.1.74
   1,4-Dihydroxy-2-naphthoate + H+ + All-trans-Octaprenyl diphosphate => 2-Demethylmenaquinol 8 + CO2 + Diphosphate  (cytosol)
   Genes: WP_023569747.1

41. S-adenosylmethione:2-demthylmenaquinole methyltransferase (menaquinone 8) (AMMQLT8), EC 2.1.1.163
   2-Demethylmenaquinol 8 + S-Adenosyl-L-methionine => S-Adenosyl-L-homocysteine + H+ + Menaquinol 8  (cytosol)
   Genes: WP_023569277.1 or WP_023569909.1 or WP_035117763.1

42. Aspartate 1-decarboxylase (ASP1DC), EC 4.1.1.15
   L-Aspartate + H+ => Beta-Alanine + CO2  (cytosol)
   Genes: WP_023571096.1 or WP_023571136.1

43. Pantothenate synthase (PANTS), EC 6.3.2.1
   Beta-Alanine + ATP + (R)-Pantoate => AMP + H+ + (R)-Pantothenate + Diphosphate  (cytosol)
   Genes: WP_023571137.1

44. Pantothenate kinase (PNTK), EC 2.7.1.33
   ATP + (R)-Pantothenate => D-4'-Phosphopantothenate + ADP + H+  (cytosol)
   Genes: WP_023570143.1 or WP_035116949.1

45. L-aspartate oxidase (ASPO3)
   L-Aspartate + Ubiquinone-8 => H+ + Iminoaspartate + Ubiquinol-8  (cytosol)
   Genes: WP_023570881.1

46. L-aspartate oxidase (ASPO5), EC 1.5.99
   L-Aspartate + Fumarate => H+ + Iminoaspartate + Succinate  (cytosol)
   Genes: WP_023570881.1

47. L-aspartate oxidase (ASPO6), EC 1.4.3.16
   L-Aspartate + O2 => H+ + Hydrogen peroxide + Iminoaspartate  (cytosol)
   Genes: WP_023570881.1

48. Biotin synthase (ala-L producing) (BTS2)
   L-Cysteine + Dethiobiotin => L-Alanine + Biotin + 2 H+  (cytosol)
   Genes: WP_023570443.1

49. Biotin synthase (BTS3r), EC 2.8.1.6
   Dethiobiotin + 2 Sulfur <=> Biotin + Hydrogen sulfide  (cytosol)

50. Biotin synthase (BTS4), EC 2.8.1.6
   S-Adenosyl-L-methionine + Dethiobiotin + Sulfur => Biotin + 5'-Deoxyadenosine + H+ + L-Methionine  (cytosol)
   Genes: WP_023570443.1

51. 3,4-Dihydroxy-2-butanone-4-phosphate synthase (DB4PS), EC 4.1.99.12
   D-Ribulose 5-phosphate => 3,4-dihydroxy-2-butanone 4-phosphate + Formate + H+  (cytosol)
   Genes: WP_023571478.1

52. Riboflavin synthase (RBFSa), EC 2.5.1.78
   4-(1-D-Ribitylamino)-5-aminouracil + 3,4-dihydroxy-2-butanone 4-phosphate => 6,7-Dimethyl-8-(1-D-ribityl)lumazine + 2 H2O + Phosphate  (cytosol)
   Genes: WP_023569484.1 and WP_023570167.1

53. Riboflavin synthase (RBFSb), EC 2.5.1.9
   2 6,7-Dimethyl-8-(1-D-ribityl)lumazine => 4-(1-D-Ribitylamino)-5-aminouracil + Riboflavin  (cytosol)
   Genes: WP_023570167.1 or (WP_023569484.1 and WP_023570167.1)

54. Flavin reductase (FLVR), EC 1.5.1.41
   H+ + NADPH + Riboflavin => NADP+ + Reduced riboflavin  (cytosol)
   Genes: WP_023571627.1 and WP_035118402.1

55. Riboflavin kinase (RBFK), EC 2.7.1.26
   ATP + Riboflavin => ADP + FMN + H+  (cytosol)
   Genes: WP_035118194.1

56. FMN adenylyltransferase (FMNAT), EC 2.7.7.2
   ATP + FMN + H+ => FAD + Diphosphate  (cytosol)
   Genes: WP_035118194.1

57. FMN reductase (FMNRx), EC 1.5.1.42
   FMN + H+ + NADH => Reduced FMN + NAD+  (cytosol)
   Genes: WP_023571307.1

58. FMN reductase (FMNRx2), EC 1.5.1.39
   FMN + H+ + NADPH => Reduced FMN + NADP+  (cytosol)
   Genes: WP_023571627.1 and WP_035118402.1

59. Erythrose 4-phosphate dehydrogenase (E4PD), EC 1.2.1.72
   D-Erythrose 4-phosphate + H2O + NAD+ <=> 4-Phospho-D-erythronate + 2 H+ + NADH  (cytosol)
   Genes: WP_023570180.1 or WP_023571252.1

60. Erythronate 4-phosphate (4per) dehydrogenase (PERD), EC 1.1.1.290
   4-Phospho-D-erythronate + NAD+ <=> H+ + NADH + 2-Oxo-3-hydroxy-4-phosphobutanoate  (cytosol)
   Genes: WP_023571148.1

61. FAD reductase (FADRx2), EC 1.5.1.45
   FAD + H+ + NADPH => FADH2 + NADP+  (cytosol)
   Genes: WP_023571627.1 and WP_035118402.1

62. GDP diphosphokinase (GDPDPK), EC 2.7.6.5
   ATP + GDP => AMP + H+ + Guanosine 3',5'-bis(diphosphate)  (cytosol)
   Genes: WP_023570004.1

63. Guanosine-3',5'-bis(diphosphate) 3'-diphosphatase (PPGPPDP), EC 3.1.7.2
   H2O + Guanosine 3',5'-bis(diphosphate) => GDP + Diphosphate  (cytosol)
   Genes: WP_023570017.1

64. Glutathione oxidoreductase (GTHOr), EC 1.8.1.7
   Oxidized glutathione + H+ + NADPH <=> 2 Reduced glutathione + NADP+  (cytosol)

65. GTP cyclohydrolase I (GTPCI), EC 3.5.4.16
   GTP + H2O => 2-Amino-4-hydroxy-6-(erythro-1,2,3-trihydroxypropyl)dihydropteridine triphosphate + Formate + H+  (cytosol)
   Genes: WP_023571906.1

66. Dihydroneopterin triphosphate pyrophosphatase (DNTPPA), EC 3.6.1.67
   2-Amino-4-hydroxy-6-(erythro-1,2,3-trihydroxypropyl)dihydropteridine triphosphate + H2O => Dihydroneopterin monophosphate + H+ + Diphosphate  (cytosol)
   Genes: WP_023570534.1 or WP_023570935.1 or WP_023571649.1 or WP_023571849.1

67. Dihydroneopterin monophosphate dephosphorylase (DNMPPA), EC 3.6.1.-
   Dihydroneopterin monophosphate + H2O => Dihydroneopterin + Phosphate  (cytosol)
   Genes: WP_023570534.1 or WP_023570935.1 or WP_023571649.1

68. Dihydroneopterin aldolase reversible (DHNPA2r), EC 4.1.2.25
   Dihydroneopterin <=> 6-hydroxymethyl dihydropterin + Glycolaldehyde  (cytosol)
   Genes: WP_023569678.1 or WP_023571427.1

69. 6-hydroxymethyl-dihydropterin pyrophosphokinase (HPPK2), EC 2.7.6.3
   6-hydroxymethyl dihydropterin + ATP => 6-hydroxymethyl-dihydropterin pyrophosphate + AMP + H+  (cytosol)

70. GTP cyclohydrolase II (25drapp) (GTPCII2), EC 3.5.4.25
   GTP + 3 H2O => 2,5-Diamino-6-(ribosylamino)-4-(3H)-pyrimidinone 5'-phosphate + Formate + 2 H+ + Diphosphate  (cytosol)
   Genes: WP_023571478.1

71. Diaminohydroxyphosphoribosylaminopryrimidine deaminase (25drapp) (DHPPDA2), EC 3.5.4.26
   2,5-Diamino-6-(ribosylamino)-4-(3H)-pyrimidinone 5'-phosphate + H+ + H2O => 5-Amino-6-(5'-phosphoribosylamino)uracil + Ammonium  (cytosol)
   Genes: WP_035117953.1

72. 5-amino-6-(5-phosphoribosylamino)uracil reductase (APRAUR), EC 1.1.1.193
   5-Amino-6-(5'-phosphoribosylamino)uracil + H+ + NADPH => 5-Amino-6-(5'-phosphoribitylamino)uracil + NADP+  (cytosol)
   Genes: WP_035117953.1

73. Pyrimidine phosphatase (PMDPHT), EC 3.1.3.-
   5-Amino-6-(5'-phosphoribitylamino)uracil + H2O => 4-(1-D-Ribitylamino)-5-aminouracil + Phosphate  (cytosol)

74. GTP diphosphokinase (GTPDPK), EC 2.7.6.5
   ATP + GTP => AMP + Guanosine 3'-diphosphate 5'-triphosphate + H+  (cytosol)
   Genes: WP_023570004.1

75. Guanosine 3'-diphosphate 5'-triphosphate 3'-diphosphatase (GDPTPDP), EC 3.1.7.2
   Guanosine 3'-diphosphate 5'-triphosphate + H2O => GTP + Diphosphate  (cytosol)
   Genes: WP_023570017.1

76. Guanosine-5'-triphosphate,3'-diphosphate diphosphatase (GTPDPDP), EC 3.6.1.40
   Guanosine 3'-diphosphate 5'-triphosphate + H2O => H+ + Phosphate + Guanosine 3',5'-bis(diphosphate)  (cytosol)
   Genes: WP_023571400.1

77. Isochorismate synthase (ICHORS), EC 5.4.4.2
   Chorismate <=> Isochorismate  (cytosol)
   Genes: WP_023571698.1

78. Isochorismatase (ICHORT), EC 3.3.2.1
   H2O + Isochorismate => 2,3-Dihydro-2,3-dihydroxybenzoate + Pyruvate  (cytosol)

79. 2,3-dihydro-2,3-dihydroxybenzoate dehydrogenase (DHBD), EC 1.3.1.28
   2,3-Dihydro-2,3-dihydroxybenzoate + NAD+ <=> 2,3-Dihydroxybenzoate + H+ + NADH  (cytosol)
   Genes: WP_023569870.1 or WP_023571428.1

80. 2,3-dihydroxybenzoate adenylate synthase (DHBS), EC 2.7.7.58
   2,3-Dihydroxybenzoate + ATP + H+ => (2,3-Dihydroxybenzoyl)adenylate + Diphosphate  (cytosol)

81. Enterochelin synthase (ENTCS_1)
   3 (2,3-Dihydroxybenzoyl)adenylate + 3 L-seryl-AMP => 6 AMP + Enterochelin + 6 H+  (cytosol)

82. Isopentenyl-diphosphate D-isomerase (IPDDI), EC 5.3.3.2
   Isopentenyl diphosphate <=> Dimethylallyl diphosphate  (cytosol)
   Genes: WP_023570235.1

83. Dimethylallyltranstransferase (DMATT), EC 2.5.1.1
   Dimethylallyl diphosphate + Isopentenyl diphosphate => Geranyl diphosphate + Diphosphate  (cytosol)
   Genes: WP_023569427.1 or WP_035117768.1

84. Geranyltranstransferase (GRTT), EC 2.5.1.10
   Geranyl diphosphate + Isopentenyl diphosphate => Farnesyl diphosphate + Diphosphate  (cytosol)
   Genes: WP_023569427.1 or WP_035117768.1 or WP_035118016.1

85. Octaprenyl pyrophosphate synthase (OCTDPS), EC 2.5.1.90
   Farnesyl diphosphate + 5 Isopentenyl diphosphate => All-trans-Octaprenyl diphosphate + 5 Diphosphate  (cytosol)
   Genes: WP_035117768.1

86. Undecaprenyl diphosphate synthase (UDCPDPS), EC 2.5.1, 2.5.1.31, 2.5.1.
   Farnesyl diphosphate + 8 Isopentenyl diphosphate => 8 Diphosphate + Undecaprenyl diphosphate  (cytosol)
   Genes: WP_035117742.1

87. Lipoyl(octanoyl) transferase (LIPOCT)
   H+ + Octanoyl-ACP (n-C8:0ACP) => Acyl carrier protein + Octanoate (protein bound)  (cytosol)
   Genes: WP_023570817.1

88. Lipoate synthase (LIPOS)
   [4Fe-4S] iron-sulfur cluster + 2 S-Adenosyl-L-methionine + H+ + NAD+ + Octanoate (protein bound) => [2Fe-2S] iron-sulfur cluster + 2 5'-Deoxyadenosine + 2 Fe2+ + Lipoate (protein bound) + 2 L-Methionine + NADH  (cytosol)
   Genes: WP_023570179.1

89. Biotin synthase (BTS5)
   [2Fe-2S] iron-sulfur cluster + S-Adenosyl-L-methionine + Dethiobiotin => [2Fe-1S] desulfurated iron-sulfur cluster + Biotin + 5'-Deoxyadenosine + H+ + L-Methionine  (cytosol)
   Genes: WP_023570443.1

90. ISC [2Fe-2S] regeneration (I2FE2SR)
   [2Fe-1S] desulfurated iron-sulfur cluster + IscS with bound sulfur + IscU scaffold protein => 4 H+ + IscS sulfur acceptor protein + IscU with bound [2Fe-2S] cluster  (cytosol)

91. ISC Cysteine desulfuration (ICYSDS)
   L-Cysteine + IscS sulfur acceptor protein => L-Alanine + IscS with bound sulfur  (cytosol)
   Genes: WP_035118725.1

92. ISC [2Fe-2S] Transfer (I2FE2ST)
   4 H+ + IscU with bound [2Fe-2S] cluster => [2Fe-2S] iron-sulfur cluster + IscU scaffold protein  (cytosol)

93. SUF [2Fe-2S] regeneration (S2FE2SR)
   [2Fe-1S] desulfurated iron-sulfur cluster + ATP + H2O + SufBCD scaffold complex + SufSE with bound sulfur => ADP + 5 H+ + Phosphate + SufBCD with bound [2Fe-2S] cluster + SufSE sulfur acceptor complex  (cytosol)
   Genes: WP_023569709.1 and WP_023569710.1 and WP_023569711.1 and WP_023569715.1 and WP_023569717.1

94. SUF [2Fe-2S] Synthesis II (S2FE2SS2)
   ATP + FADH2 + 2 Fe2+ + H2O + SufBCD with bound [2Fe-2S] cluster + 2 SufSE with bound sulfur => ADP + FAD + 7 H+ + Phosphate + SufBCD with two bound [2Fe-2S] clusters + 2 SufSE sulfur acceptor complex  (cytosol)

95. SUF [4Fe-4S] Reduction (S4FE4SR)
   FADH2 + 2 H+ + SufBCD with two bound [2Fe-2S] clusters => FAD + SufBCD with bound [4Fe-4S] cluster  (cytosol)
   Genes: WP_023569709.1 and WP_023569710.1 and WP_023569711.1

96. SUF [4Fe-4S] Transfer (S4FE4ST)
   4 H+ + SufBCD with bound [4Fe-4S] cluster => [4Fe-4S] iron-sulfur cluster + SufBCD scaffold complex  (cytosol)

97. Iron-sulfur cluster damage (peroxide, spontaneous) (FESD1s)
   2 [4Fe-4S] iron-sulfur cluster + 2 H+ + Hydrogen peroxide => 2 [3Fe-4S] damaged iron-sulfur cluster + 2 Fe3+ + 2 H2O  (cytosol)
   Genes: none (spontaneous)

98. Iron-sulfur cluster repair (FESR)
   [3Fe-4S] damaged iron-sulfur cluster + Fe2+ => [4Fe-4S] iron-sulfur cluster  (cytosol)
   Genes: WP_023570906.1

99. SUF Cysteine desulfuration (SCYSDS)
   L-Cysteine + SufSE sulfur acceptor complex => L-Alanine + SufSE with bound sulfur  (cytosol)
   Genes: WP_023569715.1 and WP_023569717.1

100. 3-methyl-2-oxobutanoate hydroxymethyltransferase (MOHMT), EC 2.1.2.11
   3-Methyl-2-oxobutanoate + H2O + 5,10-Methylenetetrahydrofolate => 2-Dehydropantoate + 5,6,7,8-Tetrahydrofolate  (cytosol)
   Genes: WP_023571442.1

101. 2-dehydropantoate 2-reductase (DPR), EC 1.1.1.169
   2-Dehydropantoate + H+ + NADPH => NADP+ + (R)-Pantoate  (cytosol)

102. NAD diphosphatase (NADDP), EC 3.6.1.9
   H2O + NAD+ => AMP + 2 H+ + NMN  (cytosol)
   Genes: WP_023571812.1

103. Nicotinamide-nucleotide adenylyltransferase (NMNAT), EC 2.7.7.18
   ATP + H+ + NMN => NAD+ + Diphosphate  (cytosol)
   Genes: WP_023571080.1

104. NAD kinase (NADK), EC 2.7.1.23
   ATP + NAD+ => ADP + H+ + NADP+  (cytosol)
   Genes: WP_023570635.1

105. NAD synthase (nh3) (NADS1), EC 6.3.1.5
   ATP + Deamino-NAD+ + Ammonium => AMP + H+ + NAD+ + Diphosphate  (cytosol)
   Genes: WP_023570704.1

106. Nmn hydrolysis (NMNR), EC 3.1.3.5
   H2O + NMN => Phosphate + N Ribosylnicotinamide C11H15N2O5  (extracellular space)
   Genes: WP_023570234.1 or WP_023571627.1

107. Nicotinamidase (NNAM), EC 3.5.1.19
   H2O + Nicotinamide => Nicotinate + Ammonium  (cytosol)

108. Phosphopantothenoylcysteine decarboxylase (PPCDC), EC 4.1.1.36
   N-((R)-4-Phosphopantothenoyl)-L-cysteine + H+ => CO2 + Pantetheine 4'-phosphate  (cytosol)
   Genes: WP_023571802.1

109. Pantetheine-phosphate adenylyltransferase (PTPATi), EC 2.7.7.3
   ATP + H+ + Pantetheine 4'-phosphate => Dephospho-CoA + Diphosphate  (cytosol)
   Genes: WP_023571853.1

110. Dephospho-CoA kinase (DPCOAK), EC 2.7.1.24
   ATP + Dephospho-CoA => ADP + CoA + H+  (cytosol)
   Genes: WP_023571796.1

111. Pyridoxal kinase (PYDXK), EC 2.7.1.35
   ATP + Pyridoxal => ADP + H+ + Pyridoxal 5'-phosphate  (cytosol)

112. (L-seryl)adenylate synthase (SERASr)
   ATP + H+ + L-Serine <=> Diphosphate + L-seryl-AMP  (cytosol)

113. Thiamine kinase (TMK), EC 2.7.1.89
   ATP + Thiamin => ADP + H+ + Thiamin monophosphate  (cytosol)

114. Thiamine-phosphate kinase (TMPK), EC 2.7.4.16
   ATP + Thiamin monophosphate => ADP + Thiamine diphosphate  (cytosol)
   Genes: WP_023569493.1